Organism: Streptomyces coelicoflavus. Proteins placed by automatic annotation (unreviewed entries).

Sub-pathway: spermidine from putrescine
Step 1 of 1: spermidine synthase (EC 2.5.1.16). Genes: speE (G3I46_38565, A0A6N9V1S0)
  S-adenosyl 3-(methylsulfanyl)propylamine + putrescine = S-methyl-5'-thioadenosine + spermidine + H(+) [RHEA:12721]

Pathway: spermidine biosynthesis (amine and polyamine biosynthesis) in Streptomyces coelicoflavus.
